Glycerophospholipid metabolism in Sphingomonas cavernae

Class: Membrane lipid metabolism. Proteins placed by automatic annotation (unreviewed entries).

Member: glycerol-3-phosphate dehydrogenase [NAD(P)(+)] (EC 1.1.1.94); glycerol-3-phosphate dehydrogenase (NAD(+)) (EC 1.1.1.8). Genes: gpsA (D3876_06965, A0A418WRX1)
  sn-glycerol 3-phosphate + NAD(+) = dihydroxyacetone phosphate + NADH + H(+) [RHEA:11092]
  sn-glycerol 3-phosphate + NADP(+) = dihydroxyacetone phosphate + NADPH + H(+) [RHEA:11096]
